Phytoene biosynthesis in Serinicoccus chungangensis

Class: Carotenoid biosynthesis. Proteins placed by automatic annotation (unreviewed entries).

Other members. Genes: AVL62_14390 (A0A0W8I408)
